Organism: Desulfosporosinus hippei DSM 8344. Proteins placed by automatic annotation (unreviewed entries).

Sub-pathway: L-homocysteine from S-adenosyl-L-homocysteine
Step 1 of 1: adenosylhomocysteinase (EC 3.13.2.1). Genes: ahcY (SAMN05443529_11768, A0A1G8EM68)
  S-adenosyl-L-homocysteine + H2O = L-homocysteine + adenosine [RHEA:21708]

Pathway: L-homocysteine biosynthesis (amino-acid biosynthesis) in Desulfosporosinus hippei DSM 8344.
